AMP biosynthesis via de novo pathway in Lutibacter maritimus

Class: Purine metabolism. Proteins placed by automatic annotation (unreviewed entries).

Sub-pathway: AMP from IMP
Step 1 of 2: adenylosuccinate synthase (EC 6.3.4.4). Genes: purA (SAMN04488006_0836, A0A1I6P308)
  IMP + L-aspartate + GTP = N(6)-(1,2-dicarboxyethyl)-AMP + GDP + phosphate + 2 H(+) [RHEA:15753]
Step 2 of 2: adenylosuccinate lyase (EC 4.3.2.2). Genes: SAMN04488006_3127 (A0A1I6SKD5)
  N(6)-(1,2-dicarboxyethyl)-AMP = fumarate + AMP [RHEA:16853]
  (2S)-2-[5-amino-1-(5-phospho-beta-D-ribosyl)imidazole-4-carboxamido]succinate = 5-amino-1-(5-phospho-beta-D-ribosyl)imidazole-4-carboxamide + fumarate [RHEA:23920]
